UMP biosynthesis via de novo pathway in Streptomyces noursei

Class: Pyrimidine metabolism. Proteins placed by automatic annotation (unreviewed entries).

Sub-pathway: (S)-dihydroorotate from bicarbonate
Step 1 of 3: carbamoyl-phosphate synthase (glutamine-hydrolyzing) (EC 6.3.5.5); glutaminase (EC 3.5.1.2). Genes: carA (AOB60_26420, A0A2N8P9R5), carA (AOB60_11850, A0A2N8PK06)
  hydrogencarbonate + L-glutamine + 2 ATP + H2O = carbamoyl phosphate + L-glutamate + 2 ADP + phosphate + 2 H(+) [RHEA:18633]
  L-glutamine + H2O = L-glutamate + NH4(+) [RHEA:15889]
Step 1 of 3: carbamoyl-phosphate synthase (glutamine-hydrolyzing) (EC 6.3.5.5); carbamoyl-phosphate synthase (ammonia) (EC 6.3.4.16). Genes: carB (AOB60_26425, A0A2N8P9Q6), carB (AOB60_11845, A0A2N8PK12)
  hydrogencarbonate + L-glutamine + 2 ATP + H2O = carbamoyl phosphate + L-glutamate + 2 ADP + phosphate + 2 H(+) [RHEA:18633]
  hydrogencarbonate + NH4(+) + 2 ATP = carbamoyl phosphate + 2 ADP + phosphate + 2 H(+) [RHEA:18029]
Step 2 of 3: aspartate carbamoyltransferase (EC 2.1.3.2). Genes: pyrB (AOB60_11865, A0A2N8PK10)
  carbamoyl phosphate + L-aspartate = N-carbamoyl-L-aspartate + phosphate + H(+) [RHEA:20013]
Step 3 of 3: dihydroorotase (EC 3.5.2.3). Genes: pyrC (AOB60_11860, A0A2N8PK14)
  (S)-dihydroorotate + H2O = N-carbamoyl-L-aspartate + H(+) [RHEA:24296]

Sub-pathway: orotate from (S)-dihydroorotate (quinone route)
Step 1 of 1: dihydroorotate dehydrogenase (quinone) (EC 1.3.5.2). Genes: pyrD (AOB60_11840, A0A2N8PK08)
  (S)-dihydroorotate + a quinone = orotate + a quinol [RHEA:30187]

Sub-pathway: UMP from orotate
Step 1 of 2: orotate phosphoribosyltransferase (EC 2.4.2.10). Genes: pyrE (AOB60_42090, A0A2N8P6H9)
  orotidine 5'-phosphate + diphosphate = orotate + 5-phospho-alpha-D-ribose 1-diphosphate [RHEA:10380]
Step 2 of 2: orotidine-5'-phosphate decarboxylase (EC 4.1.1.23). Genes: pyrF (AOB60_11835, A0A2N8PK40)
  orotidine 5'-phosphate + H(+) = UMP + CO2 [RHEA:11596]

Not placed at a step:
Other members. Genes: AOB60_03380 (A0A2N8PGD0)
